Glycine biosynthesis in Salicibibacter kimchii

Class: Amino-acid biosynthesis. Proteins placed by automatic annotation (unreviewed entries).

Sub-pathway: glycine from L-serine
Step 1 of 1: glycine hydroxymethyltransferase (EC 2.1.2.1). Genes: glyA (DT065_10395, A0A345BZK5)
  (6R)-5,10-methylene-5,6,7,8-tetrahydrofolate + glycine + H2O = (6S)-5,6,7,8-tetrahydrofolate + L-serine [RHEA:15481]
